# Metallosphaera cuprina Ar-4

Carbohydrate-active enzymes of this genome, by CAZy family (locus or protein name [GenBank protein]).
Taxonomy ID: 1006006
Lineage: cellular organisms; Archaea; Thermoproteati; Thermoproteota; Thermoprotei; Sulfolobales; Sulfolobaceae; Metallosphaera; Metallosphaera cuprina
Glycoside Hydrolases (GH) in 10 proteins; GlycosylTransferases (GT) in 23 proteins; Carbohydrate Esterases (CE) in 1 proteins; Carbohydrate-Binding Modules (CBM) in 1 proteins

GH12 (1): Mcup_0985 [AEB95090.1]
GH13 (2): Mcup_1210 [AEB95315.1]; Mcup_1212 [AEB95317.1]
GH15 (4): Mcup_0815 [AEB94920.1]; Mcup_0887 [AEB94992.1]; Mcup_0971 [AEB95076.1]; Mcup_1192 [AEB95297.1]
GH31 (1): Mcup_1213 [AEB95318.1]
GH57 (1): Mcup_0817 [AEB94922.1]
GT2 (10): Mcup_0175 [AEB94284.1]; Mcup_0460 [AEB94568.1]; Mcup_0909 [AEB95014.1]; Mcup_0927 [AEB95032.1]; Mcup_0934 [AEB95039.1]; Mcup_1527 [AEB95630.1]; Mcup_1718 [AEB95821.1]; Mcup_1890 [AEB95992.1]; Mcup_0921 [AEB95026.1]; Mcup_0940 (fragment) [AEB95045.1]
GT4 (8): Mcup_0427 [AEB94535.1]; Mcup_0642 [AEB94747.1]; Mcup_0896 [AEB95001.1]; Mcup_1130 [AEB95235.1]; Mcup_1929 [AEB96031.1]; Mcup_0910 [AEB95015.1]; Mcup_0928 (fragment) [AEB95033.1]; Mcup_1776 (fragment) [AEB95878.1]
GT5 (1): Mcup_0818 [AEB94923.1]
GT21 (1): Mcup_1265 [AEB95370.1]
GT66 (1): Mcup_0430 [AEB94538.1]
GT115 (1): Mcup_0648 [AEB94753.1]
GTnc (1): Mcup_0926 [AEB95031.1]
CE14 (1): Mcup_0899 [AEB95004.1]
CBM48+GH13 (1): Mcup_1211 [AEB95316.1]